Methylamine degradation in Legionella quinlivanii

Class: One-carbon metabolism. Proteins placed by automatic annotation (unreviewed entries).

Other members. Genes: grxC_1 (Lqui_0672, A0A0W0Y5C0)
